Organism: Antarcticibacterium flavum. Proteins placed by automatic annotation (unreviewed entries).

Sub-pathway: L-homocysteine from S-adenosyl-L-homocysteine
Step 1 of 1: adenosylhomocysteinase (EC 3.13.2.1). Genes: ahcY (FHG64_10700, A0A5B7X5B5)
  S-adenosyl-L-homocysteine + H2O = L-homocysteine + adenosine [RHEA:21708]

Pathway: L-homocysteine biosynthesis (amino-acid biosynthesis) in Antarcticibacterium flavum.
